EMBL GEMs Bacillus horikoshii 20a: Carbohydrates and related molecules
Organism: Bacillus horikoshii 20a
12 reactions and 9 genes.
The model file names no subsystems; reactions are grouped by the subsystem or pathway that their identifiers have in BiGG, VMH, KEGG or MetaCyc, so a group may be only a fragment of its pathway.

1. Aldehyde dehydrogenase  propanal  NAD (ALDD3)
   H2O + NAD+ + Propanal => 2 H+ + NADH + Propionate (n-C3:0)  (cytosol)
   Genes: B4U37_RS11790 [WP_088018390_1]

2. Aldehyde dehydrogenase  aminoacetaldehyde  NAD (ALDD31_1)
   H2O + NAD+ + Aminoacetaldehyde => Glycine + H+ + NADH  (cytosol)
   Genes: B4U37_RS11790 [WP_088018390_1]

3. Aldehyde dehydrogenase  hexanal  NAD (ALDD6), EC 1.2.1.3, 1.2.1.36, 1.2.1.48
   H2O + NAD+ + Hexanal => 2 H+ + Hexanoate (n-C6:0) + NADH  (cytosol)
   Genes: B4U37_RS11790 [WP_088018390_1]

4. Arabinose reductase (ARABRr), EC 1.1.1.2, 1.1.1.21
   L-Arabinose + H+ + NADPH <=> NADP+ + L Arabinitol  (cytosol)
   Genes: B4U37_RS05695 [WP_088017456_1]

5. FORAMD, EC 3.5.1.49
   H2O + Formamide => Formate + Ammonium  (cytosol)

6. Glyoxalate carboligase (GLXCBL), EC 4.1.1.47
   2 Glyoxylate + H+ => CO2 + 2 Hydroxy 3 oxopropanoate  (cytosol)

7. 2 hydroxy 3 oxopropionate reductase  NAD (HOXPRx), EC 1.1.1, 1.1.1.60
   (R)-Glycerate + NAD+ <=> H+ + NADH + 2 Hydroxy 3 oxopropanoate  (cytosol)
   Genes: B4U37_RS08185 [WP_088017818_1]

8. Gluconokinase (GNKr), EC 2.7.1.12
   ATP + D Gluconate => 6-Phospho-D-gluconate + ADP + H+  (cytosol)
   Genes: WP_088019508.1

9. Inositol catabolic reactions  lumped (INSCR)
   ATP + 2-Inosose => ADP + Dihydroxyacetone phosphate + 2 H+ + Malonate semialdehyde  (cytosol)

10. Maltodextrin glucosidase  dextrin (MLTG6)
   2 H2O + Dextrin => 2 D-Glucose  (cytosol)
   Genes: B4U37_RS05730 [WP_088020170_1]

11. Salicin 6 phosphate glucohydrolase (S6PG), EC 3.2.1.86
   H2O + Salicin 6-phosphate => D-Glucose 6-phosphate + 2 Hydroxymethyl phenol  (cytosol)
   Genes: B4U37_RS04255 [WP_088017228_1]

12. Succinate dehydrogenase (SUCD5_BS)
   FADH2 [cytosol] + 2 H+ [extracellular space] + Menaquinone 7 [cytosol] => FAD [cytosol] + 2 H+ [cytosol] + Menaquinol 7 [cytosol]
   Genes: sdhB [WP_034774763_1] and B4U37_RS16310 [WP_060664849_1] and sdhA [WP_088019044_1]